Phospholipid biosynthesis I

Organism: Ananas comosus
Source: Plant Reactome R-ACO-1119402; GO: phospholipid biosynthetic process (GO:0008654)

Inferred computationally, by protein orthology, from the curated rice pathway; names of forms and residue numbers follow that pathway's proteins.

Parent pathway: Fatty acid and lipid metabolism

Steps, following the curated links (steps without a link are placed after those that make their inputs):

(1) G3P from DHAP
Equation: DHAP + H+ + NAD(P)H => G3P + NAD(P)+
Compartment: cytosol
Where:
  DHAP = glycerone phosphate(2-)
  G3P = sn-glycerol 3-phosphate(2-)

(2) Synthesis of 1-acyl-sn-glycerol-3-phosphate
Equation: G3P + acyl-CoA => 1-acyl LPA + CoA-SH
Compartment: cytosol
Catalyst: LOC109715168 [endoplasmic reticulum membrane], glycerol-3-phosphate O-acyltransferase activity (EC 2.3.1.15)
Where:
  1-acyl LPA = 1-acyl-sn-glycerol 3-phosphate
  CoA-SH = coenzyme A(4-)

(3) Synthesis of phosphatidic acid
Equation: 1-acyl LPA + acyl-CoA => PA + CoA-SH
Compartment: cytosol
Catalyst: Aco020738.1.path1 [endoplasmic reticulum membrane], 1-acylglycerol-3-phosphate O-acyltransferase activity (EC 2.3.1.51)
Where:
  PA = phosphatidate(2-)
Followed by: step 4

(4) CDP-DAG synthesis
Equation: CTP [cytosol] + PA [cytosol] => CDP-DAG [endoplasmic reticulum membrane] + PPi [cytosol]
Catalyst: Aco018097.1.path1 [endoplasmic reticulum membrane], phosphatidate cytidylyltransferase activity (EC 2.7.7.41)
Where:
  CDP-DAG = CDP-diacylglycerol(2-)
Followed by: step 5
Leads on, in another pathway, to: CDP-diacylglycerol+glycerol-3-phosphate-->phosphatidylglycerol phosphate+CMP (in Cardiolipin biosynthesis)

(5) Synthesis of phosphatidylserine
Equation: L-Ser [cytosol] + CDP-DAG [endoplasmic reticulum membrane] => CMP [cytosol] + PS [endoplasmic reticulum membrane]
Catalyst: CDP-DAG-serine O-phosphatidyltransferase [endoplasmic reticulum membrane], CDP-diacylglycerol-serine O-phosphatidyltransferase activity (EC 2.7.8.8)
Where:
  L-Ser = L-serine zwitterion
  CMP = cytidine 5'-monophosphate(2-)
  PS = 3-sn-phosphatidyl-L-serine
  CDP-DAG-serine O-phosphatidyltransferase = any of Aco020811.1.path1, Aco021829.1.path1

(6) Decarboxylation of phosphatidylserine
Equation: PS [mitochondrial inner membrane] => PE [mitochondrial inner membrane] + CO2 [mitochondrial matrix]
Catalyst: Aco013581.1.path1 [mitochondrial inner membrane], phosphatidylserine decarboxylase activity (EC 4.1.1.65)
Where:
  PE = phosphatidylethanolamine zwitterion

(7) Synthesis of 1-acyl-sn-glycerol-3-phosphate
Equation: acyl-CoA [chloroplast stroma] + G3P [chloroplast stroma] => 1-acyl-sn-glycerol-3-phosphate [chloroplast envelope] + CoA-SH [chloroplast stroma]
Catalyst: Aco016993.1.path1 [chloroplast stroma], glycerol-3-phosphate O-acyltransferase activity (EC 2.3.1.15)

(8) Synthesis of phosphatidic acid
Equation: 1-acyl-sn-glycerol-3-phosphate [chloroplast envelope] + acyl-CoA [chloroplast stroma] => PA [chloroplast envelope] + CoA-SH [chloroplast stroma]
Catalyst: 1-acylglycerol-3-phosphate O-acyltransferase [chloroplast envelope], 1-acylglycerol-3-phosphate O-acyltransferase activity (EC 2.3.1.51)
Where:
  1-acylglycerol-3-phosphate O-acyltransferase = any of LOC109707665, Aco014406.1.path1

(9) DHAP from G3P
Equation: G3P + NAD(P)+ => DHAP + H+ + NAD(P)H
Compartment: cytosol
Catalyst: Glycerol-3-phosphate dehydrogenase, glycerol-3-phosphate dehydrogenase [NAD(P)+] activity (EC 1.1.1.94)
Where:
  Glycerol-3-phosphate dehydrogenase = any of Homologues of Glycerol-3-phosphate dehydrogenase, LOC109720741
  Homologues of Glycerol-3-phosphate dehydrogenase = any of Aco026568.1.path1, Aco013517.1.path1

Genes (12): Aco013517.1.path1, Aco013581.1.path1, Aco014406.1.path1, Aco016993.1.path1, Aco018097.1.path1, Aco020738.1.path1, Aco020811.1.path1, Aco021829.1.path1, Aco026568.1.path1, LOC109707665, LOC109715168, LOC109720741